Pathway: Porphyrin metabolism - Gemmatirosa kalamazoonensis
KEGG pathway gba00860
Organism: Gemmatirosa kalamazoonensis (Prokaryotes > Bacteria > Gemmatimonadota > Gemmatirosa)
Genes are placed on KEGG's reference pathway by orthology. The organism may not use every step.
Class: Metabolism > Metabolism of cofactors and vitamins

## Heme biosynthesis, bacteria, glutamyl-tRNA => coproporphyrin III => heme (module M00926, complete in this genome)
1. L-Glutamyl-tRNA(Glu) => (S)-4-Amino-5-oxopentanoate. L-Glutamyl-tRNA(Glu) + NADPH + H+ <=> (S)-4-Amino-5-oxopentanoate + tRNA(Glu) + NADP+ (R04109, EC 1.2.1.70). Catalysed by glutamyl-tRNA reductase: J421_4279.
2. (S)-4-Amino-5-oxopentanoate => 5-Aminolevulinate. 5-Aminolevulinate <=> (S)-4-Amino-5-oxopentanoate (R02272, EC 5.4.3.8). Catalysed by glutamate-1-semialdehyde 2,1-aminomutase: J421_3634, J421_4273.
3. 5-Aminolevulinate => Porphobilinogen. 2 5-Aminolevulinate <=> Porphobilinogen + 2 H2O (R00036, EC 4.2.1.24). Catalysed by porphobilinogen synthase: J421_4274.
4. Porphobilinogen => Hydroxymethylbilane. 4 Porphobilinogen + H2O <=> Hydroxymethylbilane + 4 Ammonia (R00084, EC 2.5.1.61). Catalysed by hydroxymethylbilane synthase: J421_4276.
5. Hydroxymethylbilane => Uroporphyrinogen III. Hydroxymethylbilane <=> Uroporphyrinogen III + H2O (R03165, EC 4.2.1.75). Catalysed by uroporphyrinogen-III synthase: J421_4275.
6. Uroporphyrinogen III => Coproporphyrinogen III. Uroporphyrinogen III <=> Coproporphyrinogen III + 4 CO2 (R03197, EC 4.1.1.37). Catalysed by uroporphyrinogen decarboxylase: J421_4278.
7. Coproporphyrinogen III => Coproporphyrin III. Coproporphyrinogen III + 3 Oxygen <=> Coproporphyrin III + 3 Hydrogen peroxide (R04178, EC 1.3.3.15). Catalysed by protoporphyrinogen/coproporphyrinogen III oxidase: J421_4280.
8. Coproporphyrin III => Fe-coproporphyrin III. Fe-coproporphyrin III + 2 H+ <=> Coproporphyrin III + Fe2+ (R11329, EC 4.99.1.9). Catalysed by protoporphyrin/coproporphyrin ferrochelatase: J421_4277.
9. Fe-coproporphyrin III => Heme. Fe-coproporphyrin III + 2 Hydrogen peroxide <=> Heme + 2 CO2 + 4 H2O (R11522, EC 1.3.98.5). Catalysed by hydrogen peroxide-dependent heme synthase: J421_3680.

## Siroheme biosynthesis, glutamyl-tRNA => siroheme (module M00846, complete in this genome)
1. L-Glutamyl-tRNA(Glu) => (S)-4-Amino-5-oxopentanoate. Reaction R04109 (J421_4279), as in step 1 of module M00926.
2. (S)-4-Amino-5-oxopentanoate => 5-Aminolevulinate. Reaction R02272 (J421_3634, J421_4273), as in step 2 of module M00926.
3. 5-Aminolevulinate => Porphobilinogen. Reaction R00036 (J421_4274), as in step 3 of module M00926.
4. Porphobilinogen => Hydroxymethylbilane. Reaction R00084 (J421_4276), as in step 4 of module M00926.
5. Hydroxymethylbilane => Uroporphyrinogen III. Reaction R03165 (J421_4275), as in step 5 of module M00926.
6. Uroporphyrinogen III => Precorrin 2. 2 S-Adenosyl-L-methionine + Uroporphyrinogen III <=> 2 S-Adenosyl-L-homocysteine + Precorrin 2 (R03194, EC 2.1.1.107). Catalysed by uroporphyrin-III C-methyltransferase / precorrin-2 dehydrogenase / sirohydrochlorin ferrochelatase: J421_1103.
7. Precorrin 2 => Sirohydrochlorin. Precorrin 2 + NAD+ <=> Sirohydrochlorin + NADH + H+ (R03947, EC 1.3.1.76). Catalysed by uroporphyrin-III C-methyltransferase / precorrin-2 dehydrogenase / sirohydrochlorin ferrochelatase: J421_1103.
8. Sirohydrochlorin => Siroheme. Siroheme + 2 H+ <=> Fe2+ + Sirohydrochlorin (R02864, EC 4.99.1.4). Catalysed by uroporphyrin-III C-methyltransferase / precorrin-2 dehydrogenase / sirohydrochlorin ferrochelatase: J421_1103.

## Heme biosynthesis, plants and bacteria, glutamate => heme (module M00121, partly present)
1. L-Glutamate => L-Glutamyl-tRNA(Glu). tRNA(Glu) + L-Glutamate + ATP <=> L-Glutamyl-tRNA(Glu) + Diphosphate + AMP (R05578, EC 6.1.1.17). Catalysed by glutamyl-tRNA synthetase: J421_2986.
2. L-Glutamyl-tRNA(Glu) => (S)-4-Amino-5-oxopentanoate. Reaction R04109 (J421_4279), as in step 1 of module M00926.
3. (S)-4-Amino-5-oxopentanoate => 5-Aminolevulinate. Reaction R02272 (J421_3634, J421_4273), as in step 2 of module M00926.
4. 5-Aminolevulinate => Porphobilinogen. Reaction R00036 (J421_4274), as in step 3 of module M00926.
5. Porphobilinogen => Hydroxymethylbilane. Reaction R00084 (J421_4276), as in step 4 of module M00926.
6. Hydroxymethylbilane => Uroporphyrinogen III. Reaction R03165 (J421_4275), as in step 5 of module M00926.
7. Uroporphyrinogen III => Coproporphyrinogen III. Reaction R03197 (J421_4278), as in step 6 of module M00926.
8. Coproporphyrinogen III => Protoporphyrinogen IX. Reaction R03220 or R06895. No gene is listed for this step.
9. Protoporphyrinogen IX => Protoporphyrin. Protoporphyrinogen IX + 3 Oxygen <=> Protoporphyrin + 3 Hydrogen peroxide (R03222, EC 1.3.3.4). Catalysed by protoporphyrinogen/coproporphyrinogen III oxidase: J421_4280. Alternatively: Protoporphyrinogen IX + 3 Quinone <=> Protoporphyrin + 3 Hydroquinone (R09489, EC 1.3.5.3). Catalysed by menaquinone-dependent protoporphyrinogen oxidase: J421_5054.
10. Protoporphyrin => Heme. Protoporphyrin + Fe2+ <=> Heme + 2 H+ (R00310, EC 4.98.1.1). Catalysed by protoporphyrin/coproporphyrin ferrochelatase: J421_4277.

## Further reactions
Cob(II)yrinate a,c diamide => Adenosyl cobyrinate a,c diamide. 2 ATP + 2 Cob(II)yrinate a,c diamide + [Reduced NADPH---hemoprotein reductase] <=> 2 Triphosphate + 2 Adenosyl cobyrinate a,c diamide + [Oxidized NADPH---hemoprotein reductase] (R12184, EC 2.5.1.17). Catalysed by cob(I)alamin adenosyltransferase: J421_2533.
Cob(I)yrinate a,c diamide => Adenosyl cobyrinate a,c diamide. Cob(I)yrinate a,c diamide + ATP <=> Adenosyl cobyrinate a,c diamide + Triphosphate (R05220, EC 2.5.1.17). Catalysed by cob(I)alamin adenosyltransferase: J421_2533.
Uroporphyrinogen I => Coproporphyrinogen I. Uroporphyrinogen I <=> Coproporphyrinogen I + 4 CO2 (R04972, EC 4.1.1.37). Catalysed by uroporphyrinogen decarboxylase: J421_4278.
Protoporphyrin => Magnesium protoporphyrin. ATP + Protoporphyrin + Magnesium cation + H2O <=> ADP + Orthophosphate + Magnesium protoporphyrin + 2 H+ (R03877, EC 6.6.1.1). Catalysed by magnesium chelatase subunit I: J421_2518.
Heme => Heme O. Heme + H2O + trans,trans-Farnesyl diphosphate <=> Heme O + Diphosphate (R07411, EC 2.5.1.141). Catalysed by heme o synthase: J421_4172.
Heme O => Heme A. Heme O + H2O + 2 Acceptor <=> Heme A + 2 Reduced acceptor (R07412, EC 1.17.99.9). Catalysed by heme a synthase: J421_4171.
Cob(I)alamin => Cobamide coenzyme. ATP + Cob(I)alamin <=> Triphosphate + Cobamide coenzyme (R01492, EC 2.5.1.17). Catalysed by cob(I)alamin adenosyltransferase: J421_2533.
Cobinamide => Adenosyl cobinamide. ATP + Cobinamide <=> Triphosphate + Adenosyl cobinamide (R07268, EC 2.5.1.17). Catalysed by cob(I)alamin adenosyltransferase: J421_2533.

## Modules complete in this genome
Siroheme biosynthesis, glutamyl-tRNA => siroheme (M00846)
Heme biosynthesis, bacteria, glutamyl-tRNA => coproporphyrin III => heme (M00926)
